A KEGG organism pathway
Organism: Zunongwangia profunda (Prokaryotes > Bacteria > Bacteroidota > Zunongwangia)
Projected from a reference pathway through KEGG orthologs, so not all of it need apply to this organism.

[Reaction sequence 1]
1) Pyruvate => (S)-2-Acetolactate. (S)-2-Acetolactate + CO2 <=> 2 Pyruvate (R00226, EC 2.2.1.6). Catalysed by acetolactate synthase I/II/III large subunit: ZPR_2802; acetolactate synthase I/III small subunit: ZPR_2801.
2) (S)-2-Acetolactate <=> 3-Hydroxy-3-methyl-2-oxobutanoic acid (R05071, EC 1.1.1.86). Catalysed by ketol-acid reductoisomerase: ZPR_2800.
3) 3-Hydroxy-3-methyl-2-oxobutanoic acid <=> (R)-2,3-Dihydroxy-3-methylbutanoate. (R)-2,3-Dihydroxy-3-methylbutanoate + NADP+ <=> 3-Hydroxy-3-methyl-2-oxobutanoic acid + NADPH + H+ (R04440, EC 1.1.1.86). Catalysed by ketol-acid reductoisomerase: ZPR_2800.
- Alternative to steps 2-3: (S)-2-Acetolactate => (R)-2,3-Dihydroxy-3-methylbutanoate. (R)-2,3-Dihydroxy-3-methylbutanoate + NADP+ <=> (S)-2-Acetolactate + NADPH + H+ (R04439, EC 1.1.1.86). Catalysed by ketol-acid reductoisomerase: ZPR_2800.
4) (R)-2,3-Dihydroxy-3-methylbutanoate => 3-Methyl-2-oxobutanoic acid. (R)-2,3-Dihydroxy-3-methylbutanoate <=> 3-Methyl-2-oxobutanoic acid + H2O (R04441, EC 4.2.1.9). Catalysed by dihydroxy-acid dehydratase: ZPR_2803.
5) 3-Methyl-2-oxobutanoic acid => L-Valine. L-Valine + 2-Oxoglutarate <=> 3-Methyl-2-oxobutanoic acid + L-Glutamate (R01214, EC 2.6.1.42). Catalysed by branched-chain amino acid aminotransferase: ZPR_1637, ZPR_3127, ZPR_2522.
6) New starting compound: 2-Oxobutanoate => (S)-2-Aceto-2-hydroxybutanoate. Pyruvate + 2-Oxobutanoate <=> (S)-2-Aceto-2-hydroxybutanoate + CO2 (R08648, EC 2.2.1.6). Catalysed by acetolactate synthase I/II/III large subunit: ZPR_2802; acetolactate synthase I/III small subunit: ZPR_2801.
7) (S)-2-Aceto-2-hydroxybutanoate <=> (R)-3-Hydroxy-3-methyl-2-oxopentanoate (R05069, EC 1.1.1.86). Catalysed by ketol-acid reductoisomerase: ZPR_2800.
8) (R)-3-Hydroxy-3-methyl-2-oxopentanoate <=> (R)-2,3-Dihydroxy-3-methylpentanoate. (R)-2,3-Dihydroxy-3-methylpentanoate + NADP+ <=> (R)-3-Hydroxy-3-methyl-2-oxopentanoate + NADPH + H+ (R05068, EC 1.1.1.86). Catalysed by ketol-acid reductoisomerase: ZPR_2800.
9) (R)-2,3-Dihydroxy-3-methylpentanoate => (S)-3-Methyl-2-oxopentanoic acid. (R)-2,3-Dihydroxy-3-methylpentanoate <=> (S)-3-Methyl-2-oxopentanoic acid + H2O (R05070, EC 4.2.1.9). Catalysed by dihydroxy-acid dehydratase: ZPR_2803.
10) (S)-3-Methyl-2-oxopentanoic acid => L-Isoleucine. L-Isoleucine + 2-Oxoglutarate <=> (S)-3-Methyl-2-oxopentanoic acid + L-Glutamate (R02199, EC 2.6.1.42). Catalysed by branched-chain amino acid aminotransferase: ZPR_1637, ZPR_3127, ZPR_2522.

[Reaction sequence 2]
1) 3-Methyl-2-oxobutanoic acid + Acetyl-CoA => alpha-Isopropylmalate. alpha-Isopropylmalate + CoA <=> Acetyl-CoA + 3-Methyl-2-oxobutanoic acid + H2O (R01213, EC 2.3.3.13). Catalysed by 2-isopropylmalate synthase: ZPR_1694.
2) alpha-Isopropylmalate <=> (2R,3S)-3-Isopropylmalate. alpha-Isopropylmalate <=> 2-Isopropylmaleate + H2O (R03968, EC 4.2.1.33). Catalysed by 3-isopropylmalate/(R)-2-methylmalate dehydratase large subunit: ZPR_1693; 3-isopropylmalate/(R)-2-methylmalate dehydratase small subunit: ZPR_1692. Then: (2R,3S)-3-Isopropylmalate <=> 2-Isopropylmaleate + H2O (R04001, EC 4.2.1.33). Catalysed by 3-isopropylmalate/(R)-2-methylmalate dehydratase large subunit: ZPR_1693; 3-isopropylmalate/(R)-2-methylmalate dehydratase small subunit: ZPR_1692.
3) (2R,3S)-3-Isopropylmalate => 4-Methyl-2-oxopentanoate. (2R,3S)-3-Isopropylmalate + NAD+ <=> (2S)-2-Isopropyl-3-oxosuccinate + NADH + H+ (R04426, EC 1.1.1.85). Catalysed by 3-isopropylmalate dehydrogenase: ZPR_1691. Then: 4-Methyl-2-oxopentanoate + CO2 <=> (2S)-2-Isopropyl-3-oxosuccinate (R01652). Non-enzymatic.

[Reaction sequence 3 (genes listed for only part of it)]
1) Pyruvate => (R)-2-Methylmalate. Reaction R07399. No gene is listed for this step.
2) (R)-2-Methylmalate => 2-Methylmaleate. (R)-2-Methylmalate <=> 2-Methylmaleate + H2O (R03896, EC 4.2.1.35). Catalysed by 3-isopropylmalate/(R)-2-methylmalate dehydratase large subunit: ZPR_1693; 3-isopropylmalate/(R)-2-methylmalate dehydratase small subunit: ZPR_1692.
3) 2-Methylmaleate => D-erythro-3-Methylmalate. 2-Methylmaleate + H2O <=> D-erythro-3-Methylmalate (R03898, EC 4.2.1.35). Catalysed by 3-isopropylmalate/(R)-2-methylmalate dehydratase large subunit: ZPR_1693; 3-isopropylmalate/(R)-2-methylmalate dehydratase small subunit: ZPR_1692.
4) D-erythro-3-Methylmalate => 2-Oxobutanoate. 2-Oxobutanoate + CO2 + NADH + H+ <=> D-erythro-3-Methylmalate + NAD+ (R00994, EC 1.1.1.85). Catalysed by 3-isopropylmalate dehydrogenase: ZPR_1691.

[Further reactions]
- L-Threonine => 2-Oxobutanoate. L-Threonine <=> 2-Oxobutanoate + Ammonia (R00996, EC 4.3.1.19). Catalysed by threonine dehydratase: ZPR_2799.
- 3-Methyl-2-oxobutanoic acid => L-Valine. L-Valine + H2O + NAD+ <=> 3-Methyl-2-oxobutanoic acid + Ammonia + NADH + H+ (R01434, EC 1.4.1.9). Catalysed by leucine dehydrogenase: ZPR_0855.
- (S)-3-Methyl-2-oxopentanoic acid => L-Isoleucine. L-Isoleucine + NAD+ + H2O <=> (S)-3-Methyl-2-oxopentanoic acid + Ammonia + NADH + H+ (R02196, EC 1.4.1.9). Catalysed by leucine dehydrogenase: ZPR_0855.
- L-Leucine <=> 4-Methyl-2-oxopentanoate. L-Leucine + H2O + NAD+ <=> 4-Methyl-2-oxopentanoate + Ammonia + NADH + H+ (R01088, EC 1.4.1.9). Catalysed by leucine dehydrogenase: ZPR_0855.
- L-Leucine <=> 4-Methyl-2-oxopentanoate. L-Leucine + 2-Oxoglutarate <=> 4-Methyl-2-oxopentanoate + L-Glutamate (R01090, EC 2.6.1.42). Catalysed by branched-chain amino acid aminotransferase: ZPR_1637, ZPR_3127, ZPR_2522.

Name of this pathway: Valine, leucine and isoleucine biosynthesis - Zunongwangia profunda
KEGG pathway zpr00290
Class: Metabolism > Amino acid metabolism

[Modules complete in this genome]
- Valine/isoleucine biosynthesis, pyruvate => valine / 2-oxobutanoate => isoleucine (M00019)
- Isoleucine biosynthesis, threonine => 2-oxobutanoate => isoleucine (M00570)
- Leucine biosynthesis, 2-oxoisovalerate => 2-oxoisocaproate (M00432)
